Organism: Flavimaricola marinus. Proteins placed by automatic annotation (unreviewed entries).

Sub-pathway: 3,4-dihydroxybenzoate from 3-dehydroquinate
Step 2 of 2: 3-dehydroshikimate dehydratase (EC 4.2.1.118). Genes: lly (LOM8899_01071, A0A238LBF6)
  3-dehydroshikimate = 3,4-dihydroxybenzoate + H2O [RHEA:24848]

Pathway: 3,4-dihydroxybenzoate biosynthesis (aromatic compound metabolism) in Flavimaricola marinus.
